S-adenosyl-L-methionine biosynthesis in Mycobacterium uberis

Class: Amino-acid biosynthesis. Proteins placed by automatic annotation (unreviewed entries).

Sub-pathway: S-adenosyl-L-methionine from L-methionine
Step 1 of 1: methionine adenosyltransferase (EC 2.5.1.6). Genes: metK (MUBE_12055, A0A3E1HEP2)
  L-methionine + ATP + H2O = S-adenosyl-L-methionine + phosphate + diphosphate [RHEA:21080]
